# Glycerolipid metabolism - Modestobacter sp. L9-4
KEGG pathway mom00561
Organism: Modestobacter sp. L9-4 (Prokaryotes > Bacteria > Actinomycetota > Modestobacter)
The steps and any description are KEGG's general ones. This genome's genes are matched to them by orthology.
Only part of this genome's gene assignments is listed here.
Class: Metabolism > Lipid metabolism

Reactions
* Glycerol => sn-Glycerol 3-phosphate. ATP + Glycerol <=> ADP + sn-Glycerol 3-phosphate (R00847, EC 2.7.1.30). Catalysed by glycerol kinase: glpK (KUM42_10135), glpK (KUM42_10145).
* Glycerone => Glycerone phosphate. Phosphoenolpyruvate + Glycerone <=> Pyruvate + Glycerone phosphate (R01012, EC 2.7.1.121). Catalysed by phosphoenolpyruvate---glycerone phosphotransferase subunit DhaK: dhaK (KUM42_03520), dhaK (KUM42_04575); phosphoenolpyruvate---glycerone phosphotransferase subunit DhaL: dhaL (KUM42_03515), dhaL (KUM42_04570).
* D-Glycerate => 2-Phospho-D-glycerate. D-Glycerate + ATP <=> 2-Phospho-D-glycerate + ADP (R08572, EC 2.7.1.165). Catalysed by glycerate 2-kinase: KUM42_10715.
* Glycerol <=> D-Glyceraldehyde. Glycerol + NADP+ <=> D-Glyceraldehyde + NADPH + H+ (R01041, EC 1.1.1.2). Catalysed by alcohol dehydrogenase (NADP+): KUM42_01595, KUM42_11685.
